Phosphotransferase system (PTS) - Streptomyces alboniger
KEGG pathway salw02060
Organism: Streptomyces alboniger (Prokaryotes > Bacteria > Actinomycetota > Streptomyces)
Derived from the reference map by orthology, which does not show that the pathway is active here.
Class: Environmental Information Processing > Membrane transport

The phosphoenolpyruvate (PEP)-dependent phosphotransferase system (PTS) is a major mechanism used by bacteria for uptake of carbohydrates, particularly hexoses, hexitols, and disaccharides, where the source of energy is from PEP. The PTS consists of two general components, enzyme I (EI) and histidine phosphocarrier protein (HPr), and of membrane-bound sugar specific permeases (enzymes II). Each enzyme II (EII) complex consists of one or two hydrophobic integral membrane domains (domains C and D) and two hydrophilic domains (domains A and B). EII complexes may exist as distinct proteins or as a single multidomain protein. The PTS catalyzes the uptake of carbohydrates and their conversion into their respective phosphoesters during transport. There are four successive phosphoryl transfers in the PTS. Initial autophosphorylation of EI, using PEP as a substrate, is followed by transfer of the phosphoryl group from EI to HPr. EIIA catalyzes the self-phosphoryl transfer from HPr after which the phosphoryl group is transferred to histidine or cysteine residues of EIIB. The sugar is transported through the membrane-bound EIIC and is phosphorylated by the appropriate sugar-specific EIIB.

Interactions and regulation (reference wiring, genes placed by orthology)
Key: -> activation, -| inhibition, => induced expression, =| repressed expression, --- binding, -+- dissociation, ..> indirect effect, -/- lost interaction, ... state change.
ptsP -> CP975_26960 [ptsH] (phosphorylation)
CP975_26960 [ptsH] -> CP975_05005 [crr]; CP975_13055 [nagE]/CP975_13060 [nagE]; the complex of CP975_01440 [ulaA] + CP975_01445 [ulaC]; CP975_13780 [manP] (phosphorylation)
CP975_05005 [crr] is linked to D-Glucose 6-phosphate (relation type not given)
CP975_13055 [nagE]/CP975_13060 [nagE] is linked to N-Acetyl-D-glucosamine 6-phosphate (relation type not given)
CP975_05005 [crr] is linked to Maltose 6'-phosphate/D-Glucose 6-phosphate (relation type not given)
CP975_05005 [crr] is linked to Arbutin 6-phosphate/Salicin 6-phosphate/6-Phospho-beta-D-glucosyl-(1,4)-D-glucose (relation type not given)
CP975_05005 [crr] is linked to N-Acetylmuramic acid 6-phosphate (relation type not given)
CP975_05005 [crr] is linked to alpha,alpha'-Trehalose 6-phosphate (relation type not given)
CP975_13780 [manP] -> D-Mannose 6-phosphate (phosphorylation)
The complex of CP975_01440 [ulaA] + CP975_01445 [ulaC] is linked to L-Ascorbate 6-phosphate (relation type not given)
D-Glucose is linked to CP975_05005 [crr] (relation type not given)
N-Acetyl-D-glucosamine is linked to CP975_13055 [nagE]/CP975_13060 [nagE] (relation type not given)
Maltose/D-Glucose is linked to CP975_05005 [crr] (relation type not given)
Arbutin/Salicin/Cellobiose is linked to CP975_05005 [crr] (relation type not given)
alpha,alpha-Trehalose is linked to CP975_05005 [crr] (relation type not given)
N-Acetylmuramate is linked to CP975_05005 [crr] (relation type not given)
D-Mannose -> CP975_13780 [manP] (phosphorylation)
Ascorbate is linked to the complex of CP975_01440 [ulaA] + CP975_01445 [ulaC] (relation type not given)

Genes
ptsP (CP975_05010): phosphoenolpyruvate--protein phosphotransferase [K08483; EC 2.7.3.9]
CP975_26960: HPr family phosphocarrier protein [K02784]
CP975_05005: PTS glucose transporter subunit IIA [K02777; EC 2.7.1.-]
CP975_13055: PTS lactose transporter subunit IIC [K02804; EC 2.7.1.193]
CP975_13060: PTS sugar transporter subunit IIA [K02804; EC 2.7.1.193]
CP975_13780: PTS fructose transporter subunit IIC [K25814; EC 2.7.1.191]
CP975_01445: PTS sugar transporter [K02821; EC 2.7.1.194]
CP975_01440: PTS ascorbate transporter subunit IIC [K03475]
